# Cytosolic DNA-sensing pathway - Phalacrocorax carbo (great cormorant)
KEGG pathway pcao04623
Organism: Phalacrocorax carbo (great cormorant) (Eukaryotes > Animals > Birds > other Neoaves)
Projected from a reference pathway through KEGG orthologs, so not all of it need apply to this organism.
Class: Organismal Systems > Immune system

[Interactions and regulation (reference wiring, genes placed by orthology)]
- DNASE2B indirectly inhibits DNA.
- DNA activates CGAS and DDX41.
- DNA indirectly activates RIGI.
- DDX41 activates STING1.
- CGAS induces expression of Cyclic GMP-AMP.
- Cyclic GMP-AMP activates STING1 by binding.
- SAMHD1 indirectly inhibits DNA.
- ADAR indirectly inhibits DNA.
- The complex of ZDHHC1 + STING1 activates TBK1.
- NFKB1 induces expression of IL6.
- RIPK1 activates CHUK/IKBKB by phosphorylation.
- CHUK/IKBKB phosphorylates NFKBIA.
- NFKBIA dissociates from NFKB1.
- NFKB1 induces expression of 104043175 [CCL4]/104050534 [CCL4] and CCL5.
- NLRP6 activates the complex of RIPK1 + FADD + 104051788 [CASP1] + CASP8/104042978 [CASP8].
- CASP8/104042978 [CASP8] activates CASP3/CASP7/104042214 [CASP7].
- CASP3/CASP7/104042214 [CASP7] activates GSDME.
- 104051788 [CASP1] activates IL18.

[Genes]
- POLR3A (104053666): DNA-directed RNA polymerase III subunit RPC1 [K03018; EC 2.7.7.6]
- POLR3B (104047995): DNA-directed RNA polymerase III subunit RPC2 [K03021; EC 2.7.7.6]
- POLR3E (104047482): DNA-directed RNA polymerase III subunit RPC5 isoform X1 [K14721]
- POLR1C (104045729): DNA-directed RNA polymerases I and III subunit RPAC1 [K03027]
- POLR1D (104050778): DNA-directed RNA polymerases I and III subunit RPAC2-like [K03020]
- POLR3H (104050427): DNA-directed RNA polymerase III subunit RPC8 isoform X1 [K03022]
- POLR3G (104048076): LOW QUALITY PROTEIN: DNA-directed RNA polymerase III subunit RPC7 [K03024]
- POLR3F (104045518): DNA-directed RNA polymerase III subunit RPC6 [K03025]
- POLR2E (104050675): DNA-directed RNA polymerases I, II, and III subunit RPABC1 [K03013]
- POLR2F (104047702): DNA-directed RNA polymerases I, II, and III subunit RPABC2 [K03014]
- POLR2K (104040530): DNA-directed RNA polymerases I, II, and III subunit RPABC4 [K03009]
- RIGI (104039496): probable ATP-dependent RNA helicase DDX58 [K12646; EC 5.6.2.6]
- NFKB1 (104053716): nuclear factor NF-kappa-B p105 subunit [K02580]
- IL6 (104042564): interleukin-6 [K05405]
- G3BP1 (104047619): LOW QUALITY PROTEIN: ras GTPase-activating protein-binding protein 1 [K17265; EC 5.6.2.5, 5.6.2.3]
- CGAS (104039501): cyclic GMP-AMP synthase [K17834; EC 2.7.7.86]
- STING1 (104053742): stimulator of interferon genes protein [K12654]
- ZDHHC1 (104051375): LOW QUALITY PROTEIN: probable palmitoyltransferase ZDHHC1 [K20027; EC 2.3.1.225]
- DDX41 (104052356): probable ATP-dependent RNA helicase DDX41 [K13116; EC 5.6.2.7]
- TBK1 (104047645): serine/threonine-protein kinase TBK1 [K05410; EC 2.7.11.10]
- 104039528: interferon epsilon-like [K05414]
- 104050721: interferon-like [K05415]
- RIPK1 (104049000): receptor-interacting serine/threonine-protein kinase 1 [K02861; EC 2.7.11.1]
- CHUK (104041028): inhibitor of nuclear factor kappa-B kinase subunit alpha [K04467; EC 2.7.11.10]
- IKBKB (104039708): inhibitor of nuclear factor kappa-B kinase subunit beta [K07209; EC 2.7.11.10]
- NFKBIA (104040479): NF-kappa-B inhibitor alpha [K04734]
- 104043175: C-C motif chemokine 4 homolog isoform X1 [K12964]
- 104050534: C-C motif chemokine 4-like [K12964]
- CCL5 (104040509): C-C motif chemokine 5 [K12499]
- NLRP6 (104041688): LOW QUALITY PROTEIN: NACHT, LRR and PYD domains-containing protein 3-like [K12800]
- FADD (104041064): FAS-associated death domain protein [K02373]
- 104042978: caspase-8-like [K04398; EC 3.4.22.61]
- CASP8 (104051994): caspase-8 [K04398; EC 3.4.22.61]
- 104051788: caspase-1-like [K01370; EC 3.4.22.36]
- MLKL (104043948): mixed lineage kinase domain-like protein [K08849; EC 2.7.11.1]
- CASP3 (104053240): caspase-3 [K02187; EC 3.4.22.56]
- 104042214: caspase-3-like [K04397; EC 3.4.22.60]
- CASP7 (104049913): caspase-7 [K04397; EC 3.4.22.60]
- GSDME (104047694): non-syndromic hearing impairment protein 5 [K22146]
- IL18 (104040362): interleukin-18 isoform X1 [K05482]
- ADAR (104044916): double-stranded RNA-specific adenosine deaminase [K12968; EC 3.5.4.37]
- SAMHD1 (104053043): deoxynucleoside triphosphate triphosphohydrolase SAMHD1 [K22544; EC 3.1.5.-]
- DNASE2B (104045647): deoxyribonuclease-2-beta [K01158; EC 3.1.22.1]
